L-asparagine biosynthesis in Salinimicrobium sediminis

Class: Amino-acid biosynthesis. Proteins placed by automatic annotation (unreviewed entries).

Sub-pathway: L-asparagine from L-aspartate (ammonia route)
Step 1 of 1: aspartate--ammonia ligase (EC 6.3.1.1). Genes: asnA (SAMN06296241_0348, A0A285X0C8)
  L-aspartate + NH4(+) + ATP = L-asparagine + AMP + diphosphate + H(+) [RHEA:11372]
